EMBL GEMs Rhodonellum psychrophilum GCM71 DSM 17998: Vitamins and Cofactor Biosynthesis
Organism: Rhodonellum psychrophilum GCM71 DSM 17998
4 reactions and 4 genes.
The model file names no subsystems; reactions are grouped by the subsystem or pathway that their identifiers have in BiGG, VMH, KEGG or MetaCyc, so a group may be only a fragment of its pathway.

1. Acyl Carrier Protein Synthase, EC 3.6.1.-
   Coenzyme A + H2O → 2 H+ + Pantetheine 4'-phosphate + Adenosine 3',5'-bisphosphate  (cytosol)
   Genes: WP_019597616.1

2. Oxygen Independent coproporphyrinogen-III oxidase
   2 S-Adenosyl-L-methionine + Coproporphyrinogen III + 2 Nicotinamide adenine dinucleotide phosphate - reduced + 2 Ferredoxin (oxidized form 4:2) → 2 CO2 + 2 5'-Deoxyadenosine + 2 H+ + 2 L-Methionine + 2 Nicotinamide adenine dinucleotide phosphate + Protoporphyrinogen IX + 2 Ferredoxin (reduced form 4:2)  (cytosol)
   Genes: WP_026333485.1

3. Protoporphyrinogen oxidase (anaerobic, menaquinone)
   3 Menaquinone 8 + Protoporphyrinogen IX → 3 Menaquinol 8 + Protoporphyrin  (cytosol)
   Genes: WP_019599627.1

4. Phosphopantothenate-cysteine ligase, EC 6.3.2.5
   D-4'-Phosphopantothenate + CTP + L-Cysteine → N-((R)-4-Phosphopantothenoyl)-L-cysteine + CDP + H+ + Phosphate  (cytosol)
   Genes: WP_019600505.1